Peptidoglycan biosynthesis in Tepidibacillus decaturensis

Class: Cell wall biogenesis. Proteins placed by automatic annotation (unreviewed entries).

Member: D-alanine--D-alanine ligase (EC 6.3.2.4). Genes: ddl (U473_04645, A0A135L3D1)
  2 D-alanine + ATP = D-alanyl-D-alanine + ADP + phosphate + H(+) [RHEA:11224]
Member: UDP-N-acetylmuramate dehydrogenase (EC 1.3.1.98). Genes: murB (U473_06905, A0A135L4A0)
  UDP-N-acetyl-alpha-D-muramate + NADP(+) = UDP-N-acetyl-3-O-(1-carboxyvinyl)-alpha-D-glucosamine + NADPH + H(+) [RHEA:12248]
Member: glutamate racemase (EC 5.1.1.3). Genes: murI (U473_02450, A0A135L1X5)
  L-glutamate = D-glutamate [RHEA:12813]
Member: UDP-N-acetylmuramoyl-L-alanine--D-glutamate ligase (EC 6.3.2.9). Genes: murD (U473_06920, A0A135L4J0)
  UDP-N-acetyl-alpha-D-muramoyl-L-alanine + D-glutamate + ATP = UDP-N-acetyl-alpha-D-muramoyl-L-alanyl-D-glutamate + ADP + phosphate + H(+) [RHEA:16429]
Member: UDP-N-acetylglucosamine 1-carboxyvinyltransferase (EC 2.5.1.7). Genes: murA (U473_06900, A0A135L4B4), murA (U473_11840, A0A135L6I7), murA (U473_12060, A0A135L6N2)
  phosphoenolpyruvate + UDP-N-acetyl-alpha-D-glucosamine = UDP-N-acetyl-3-O-(1-carboxyvinyl)-alpha-D-glucosamine + phosphate [RHEA:18681]
Member: UDP-N-acetylmuramate--L-alanine ligase (EC 6.3.2.8). Genes: murC (U473_02640, A0A135L215)
  UDP-N-acetyl-alpha-D-muramate + L-alanine + ATP = UDP-N-acetyl-alpha-D-muramoyl-L-alanine + ADP + phosphate + H(+) [RHEA:23372]
Member: UDP-N-acetylmuramoyl-L-alanyl-D-glutamate--2,6-diaminopimelate ligase (EC 6.3.2.13). Genes: murE (U473_06935, A0A135L467)
  UDP-N-acetyl-alpha-D-muramoyl-L-alanyl-D-glutamate + meso-2,6-diaminopimelate + ATP = UDP-N-acetyl-alpha-D-muramoyl-L-alanyl-gamma-D-glutamyl-meso-2,6-diaminopimelate + ADP + phosphate + H(+) [RHEA:23676]
Member: UDP-N-acetylmuramoyl-tripeptide--D-alanyl-D-alanine ligase (EC 6.3.2.10). Genes: murF (U473_06930, A0A135L434), U473_09060 (A0A135L832)
  D-alanyl-D-alanine + UDP-N-acetyl-alpha-D-muramoyl-L-alanyl-gamma-D-glutamyl-meso-2,6-diaminopimelate + ATP = UDP-N-acetyl-alpha-D-muramoyl-L-alanyl-gamma-D-glutamyl-meso-2,6-diaminopimeloyl-D-alanyl-D-alanine + ADP + phosphate + H(+) [RHEA:28374]
Member: phospho-N-acetylmuramoyl-pentapeptide-transferase (EC 2.7.8.13). Genes: mraY (U473_06925, A0A135L405)
  UDP-N-acetyl-alpha-D-muramoyl-L-alanyl-gamma-D-glutamyl-meso-2,6-diaminopimeloyl-D-alanyl-D-alanine + di-trans,octa-cis-undecaprenyl phosphate = di-trans,octa-cis-undecaprenyl diphospho-N-acetyl-alpha-D-muramoyl-L-alanyl-D-glutamyl-meso-2,6-diaminopimeloyl-D-alanyl-D-alanine + UMP [RHEA:28386]
Other members. Genes: amj (U473_00200, A0A135L0W8), U473_02740 (A0A135L291), U473_03200 (A0A135L2A7), U473_04435 (A0A135L2Y7), U473_04515 (A0A135L387), U473_05770 (A0A135L3G6), U473_06945 (A0A135L449), U473_06940 (A0A135L4B7), U473_07665 (A0A135L4F6), U473_12795 (A0A135L718)
